Organism: Asparagus officinalis
Source: MapMan bin assignment (PLAZA 5.0)

Telomerase ribonucleoprotein complex (7):
evm.TU.AsparagusV1_06.1752.V1.1, evm.TU.AsparagusV1_03.392.V1.1, evm.TU.AsparagusV1_05.1054.V1.1, evm.TU.AsparagusV1_05.1143.V1.1, evm.TU.AsparagusV1_06.1753.V1.1, evm.TU.AsparagusV1_06.1405.V1.1, evm.TU.AsparagusV1_08.3606.V1.1

Integrity maintenance complex (3):
evm.TU.AsparagusV1_07.1460.V1.1, evm.TU.AsparagusV1_05.2343.V1.1, evm.TU.AsparagusV1_05.2342.V1.1

Telomeric dsDNA-binding protein (6):
evm.TU.AsparagusV1_02.132.V1.1 evm.TU.AsparagusV1_05.336.V1.1 evm.TU.AsparagusV1_07.175.V1.1 evm.TU.AsparagusV1_07.3815.V1.1 evm.TU.AsparagusV1_08.2735.V1.1 evm.TU.AsparagusV1_08.3527.V1.1

MapMan bin: Cell cycle organisation > DNA replication > telomere replication
Identifier: 13.2.5
Parent bin: Cell cycle organisation > DNA replication
Child terms with annotated genes: Cell cycle organisation > DNA replication > telomere replication > telomerase ribonucleoprotein complex (7); Cell cycle organisation > DNA replication > telomere replication > telomere integrity maintenance complex (3); Cell cycle organisation > DNA replication > telomere replication > telomeric dsDNA-binding protein (6)
